Polypeptide chain elongation in Achromobacter pulmonis

Class: Protein biosynthesis. Proteins placed by automatic annotation (unreviewed entries).

Other members. Genes: efp (C1I89_09060, A0A2N8KLN5), efp (LMG26788_04008, A0A6S7E497)
